Nitrogen metabolism - Enterococcus gilvus
KEGG pathway egv00910
Organism: Enterococcus gilvus (Prokaryotes > Bacteria > Bacilli > Enterococcus)
Projected from a reference pathway through KEGG orthologs, so not all of it need apply to this organism.
Class: Metabolism > Energy metabolism

Reactions:
* Carbamoyl phosphate => Carbamate. ATP + Carbamate <=> ADP + Carbamoyl phosphate (R01395, EC 2.7.2.2). Catalysed by carbamate kinase: arcC (EGCR1_17840), arcC (EGCR1_00445), arcC (EGCR1_16250).
* Ammonia => L-Glutamine. ATP + L-Glutamate + Ammonia <=> ADP + Orthophosphate + L-Glutamine (R00253, EC 6.3.1.2). Catalysed by glutamine synthetase: glnA (EGCR1_03390).
* L-Glutamate <=> Ammonia. L-Glutamate + NADP+ + H2O <=> 2-Oxoglutarate + Ammonia + NADPH + H+ (R00248, EC 1.4.1.13, 1.4.1.4). Catalysed by glutamate dehydrogenase (NADP+): EGCR1_06625; glutamate synthase (NADPH) large chain: EGCR1_08225; glutamate synthase (NADPH) small chain: gltA (EGCR1_05740), EGCR1_08220.
* L-Glutamine => L-Glutamate. 2 L-Glutamate + NADP+ <=> L-Glutamine + 2-Oxoglutarate + NADPH + H+ (R00114, EC 1.4.1.13). Catalysed by glutamate synthase (NADPH) large chain: EGCR1_08225; glutamate synthase (NADPH) small chain: gltA, EGCR1_08220.
* CO2 => HCO3-. HCO3- + H+ <=> CO2 + H2O (R10092, EC 4.2.1.1). Catalysed by carbonic anhydrase: EGCR1_16195.
* Nitrile => Ammonia. Nitrile + 2 H2O <=> Carboxylate + Ammonia (R00540, EC 3.5.5.1). Catalysed by nitrilase: EGCR1_17400.
